UMP biosynthesis via de novo pathway in Phocicoccus schoeneichii

Class: Pyrimidine metabolism. Proteins placed by automatic annotation (unreviewed entries).

Sub-pathway: (S)-dihydroorotate from bicarbonate
Step 2 of 3: aspartate carbamoyltransferase (EC 2.1.3.2). Genes: pyrB (JEOSCH030_00947, A0A6V7RDU9)
  carbamoyl phosphate + L-aspartate = N-carbamoyl-L-aspartate + phosphate + H(+) [RHEA:20013]
Step 3 of 3: dihydroorotase (EC 3.5.2.3). Genes: pyrC (JEOSCH030_00948, A0A6V7REV6)
  (S)-dihydroorotate + H2O = N-carbamoyl-L-aspartate + H(+) [RHEA:24296]

Sub-pathway: orotate from (S)-dihydroorotate (NAD(+) route)
Step 1 of 1: dihydroorotate dehydrogenase (NAD(+)) (EC 1.3.1.14). Genes: pyrD (JEOSCH030_00950, A0A6V7RE04)
  (S)-dihydroorotate + NAD(+) = orotate + NADH + H(+) [RHEA:13513]
  (S)-dihydroorotate + A = orotate + AH2 [RHEA:18073]

Sub-pathway: UMP from orotate
Step 1 of 2: orotate phosphoribosyltransferase (EC 2.4.2.10). Genes: pyrE (JEOSCH030_00952, A0A6V7RFZ3)
  orotidine 5'-phosphate + diphosphate = orotate + 5-phospho-alpha-D-ribose 1-diphosphate [RHEA:10380]
Step 2 of 2: orotidine-5'-phosphate decarboxylase (EC 4.1.1.23). Genes: pyrF (JEOSCH030_00951, A0A6V7RG70)
  orotidine 5'-phosphate + H(+) = UMP + CO2 [RHEA:11596]

Not placed at a step:
Other members. Genes: pyrK (JEOSCH030_00949, A0A6V7REH9)
